Pathway: Phenylalanine, tyrosine and tryptophan biosynthesis - Natranaerobius thermophilus
KEGG pathway nth00400
Organism: Natranaerobius thermophilus (Prokaryotes > Bacteria > Clostridia > Natranaerobius)
Projected from a reference pathway through KEGG orthologs, so not all of it need apply to this organism.
Class: Metabolism > Amino acid metabolism

[Shikimate pathway, phosphoenolpyruvate + erythrose-4P => chorismate (module M00022, partly present)]
1) Phosphoenolpyruvate + D-Erythrose 4-phosphate => 2-Dehydro-3-deoxy-D-arabino-heptonate 7-phosphate. Phosphoenolpyruvate + D-Erythrose 4-phosphate + H2O <=> 2-Dehydro-3-deoxy-D-arabino-heptonate 7-phosphate + Orthophosphate (R01826, EC 2.5.1.54). Catalysed by 3-deoxy-7-phosphoheptulonate synthase: Nther_2050.
2) 2-Dehydro-3-deoxy-D-arabino-heptonate 7-phosphate => 3-Dehydroquinate. 2-Dehydro-3-deoxy-D-arabino-heptonate 7-phosphate <=> 3-Dehydroquinate + Orthophosphate (R03083, EC 4.2.3.4). Catalysed by 3-dehydroquinate synthase: Nther_1281.
3) 3-Dehydroquinate <=> 3-Dehydroshikimate. 3-Dehydroquinate <=> 3-Dehydroshikimate + H2O (R03084, EC 4.2.1.10). Catalysed by 3-dehydroquinate dehydratase II: Nther_1719.
4) 3-Dehydroshikimate <=> Shikimate. Reaction R02413. No gene is listed for this step.
5) Shikimate => Shikimate 3-phosphate. ATP + Shikimate <=> ADP + Shikimate 3-phosphate (R02412, EC 2.7.1.71). Catalysed by shikimate kinase: Nther_1721.
6) Shikimate 3-phosphate <=> 5-O-(1-Carboxyvinyl)-3-phosphoshikimate. Phosphoenolpyruvate + Shikimate 3-phosphate <=> Orthophosphate + 5-O-(1-Carboxyvinyl)-3-phosphoshikimate (R03460, EC 2.5.1.19). Catalysed by 3-phosphoshikimate 1-carboxyvinyltransferase: Nther_2052.
7) 5-O-(1-Carboxyvinyl)-3-phosphoshikimate => Chorismate. 5-O-(1-Carboxyvinyl)-3-phosphoshikimate <=> Chorismate + Orthophosphate (R01714, EC 4.2.3.5). Catalysed by chorismate synthase: Nther_1280.

[Tyrosine biosynthesis, chorismate => HPP => tyrosine (module M00025, partly present)]
1) Chorismate <=> Prephenate (R01715, EC 5.4.99.5). Catalysed by chorismate mutase: Nther_1641.
2) Prephenate <=> 3-(4-Hydroxyphenyl)pyruvate. Prephenate + NAD+ <=> 3-(4-Hydroxyphenyl)pyruvate + CO2 + NADH + H+ (R01728, EC 1.3.1.12). Catalysed by prephenate dehydrogenase: Nther_2051.
3) 3-(4-Hydroxyphenyl)pyruvate <=> L-Tyrosine. L-Tyrosine + 2-Oxoglutarate <=> 3-(4-Hydroxyphenyl)pyruvate + L-Glutamate (R00734, EC 2.6.1.1, 2.6.1.9). Catalysed by aspartate aminotransferase: Nther_1844; histidinol-phosphate aminotransferase: Nther_1931, Nther_2049.

[Further reactions]
Indoleglycerol phosphate <=> L-Tryptophan. L-Serine + Indoleglycerol phosphate <=> L-Tryptophan + D-Glyceraldehyde 3-phosphate + H2O (R02722, EC 4.2.1.20). Catalysed by tryptophan synthase beta chain: Nther_0720.
Phenylpyruvate <=> L-Phenylalanine. L-Phenylalanine + 2-Oxoglutarate <=> Phenylpyruvate + L-Glutamate (R00694, EC 2.6.1.1, 2.6.1.9). Catalysed by aspartate aminotransferase: Nther_1844; histidinol-phosphate aminotransferase: Nther_1931, Nther_2049.
Indoleglycerol phosphate <=> Indole. Indoleglycerol phosphate <=> Indole + D-Glyceraldehyde 3-phosphate (R02340, EC 4.2.1.20). Catalysed by tryptophan synthase beta chain: Nther_0720.
Indole => L-Tryptophan. L-Serine + Indole <=> L-Tryptophan + H2O (R00674, EC 4.2.1.20). Catalysed by tryptophan synthase beta chain: Nther_0720.

[Compounds on the reference map, across all species]
Phosphoenolpyruvate; L-Tryptophan; L-Phenylalanine; L-Tyrosine; Anthranilate; 5-Phospho-alpha-D-ribose 1-diphosphate; Phenylpyruvate; 3,4-Dihydroxybenzoate; Chorismate; Prephenate; D-Erythrose 4-phosphate; Quinate; D-Fructose 1,6-bisphosphate; L-Aspartate 4-semialdehyde; Indole; Shikimate; 3-Hydroxybenzoate; L-Arogenate; 3-Dehydroquinate; D-Fructose 1-phosphate; 3-(4-Hydroxyphenyl)pyruvate; 5-O-(1-Carboxyvinyl)-3-phosphoshikimate; 1-(2-Carboxyphenylamino)-1-deoxy-D-ribulose 5-phosphate; 3-Dehydroshikimate; Shikimate 3-phosphate; Indoleglycerol phosphate; N-(5-Phospho-D-ribosyl)anthranilate; 2-Dehydro-3-deoxy-D-arabino-heptonate 7-phosphate; 6-Deoxy-5-ketofructose 1-phosphate; 2-Amino-3,7-dideoxy-D-threo-hept-6-ulosonic acid; L-Homophenylalanine; 2-Oxo-4-phenylbutyric acid; 2-Benzylmalic acid; 3-Benzylmalic acid; (4R,5R)-4,5-Dihydroxycyclohexa-1(6),2-diene-1-carboxylate

[Related pathways]
Glycolysis / Gluconeogenesis; Pentose phosphate pathway; Ubiquinone and other terpenoid-quinone biosynthesis; Tyrosine metabolism; Phenylalanine metabolism; Benzoate degradation; Tryptophan metabolism; Carbon fixation by Calvin cycle; Folate biosynthesis
